Organism: Parabacteroides distasonis ATCC 8503, genome GCF_000012845.1 (Bacteroidota); 5 of 8 orthologous groups of one pathway present.

- CysN, Sulfate adenylyltransferase large subunit (COG2895; EC 2.7.7.4): BDI_RS03935 (WP_005857430.1, 480 aa)
  sulfate + ATP + H(+) = adenosine 5'-phosphosulfate + diphosphate
- CysC, Adenylylsulfate kinase (COG0529; EC 2.7.1.25): BDI_RS03925 (WP_005857434.1, 203 aa)
  adenosine 5'-phosphosulfate + ATP = 3'-phosphoadenylyl sulfate + ADP + H(+)
- CysH, Phosphoadenylyl sulfate (PAPS) reductase (COG0175; EC 1.8.4.8): BDI_RS03930 (WP_005857432.1, 302 aa), BDI_RS04375 (WP_011966212.1, 223 aa)
  [thioredoxin]-disulfide + sulfite + adenosine 3',5'-bisphosphate + 2 H(+) = [thioredoxin]-dithiol + 3'-phosphoadenylyl sulfate
- CysE, Serine acetyltransferase (COG1045; EC 2.3.1.30): BDI_RS00190 (WP_005855164.1, 162 aa), BDI_RS05220 (WP_005857041.1, 298 aa), BDI_RS15440 (WP_041525602.1, 299 aa)
  L-serine + acetyl-CoA = O-acetyl-L-serine + CoA
- CysK, Cysteine synthase (COG0031; EC 2.5.1.47): BDI_RS04870 (WP_005857189.1, 315 aa)
  O-acetyl-L-serine + hydrogen sulfide = L-cysteine + acetate
Not found in this genome: MET3 (COG2046), CysJ (COG0369), CysI (COG0155)

Pathway or system: Cysteine biosynthesis.
